# Benzoate degradation - Hahella aquimaris
KEGG pathway hahh00362
Organism: Hahella aquimaris (Prokaryotes > Bacteria > other Gammaproteobacteria > Hahella)
Genes are placed on KEGG's reference pathway by orthology. The organism may not use every step.
Class: Metabolism > Xenobiotics biodegradation and metabolism

## Reactions
  2-Hydroxymuconate <=> gamma-Oxalocrotonate (R03966, EC 5.3.2.6). Catalysed by 4-oxalocrotonate tautomerase: O5O45_03425, O5O45_17910.
  3-Oxoadipyl-CoA => Succinyl-CoA + Acetyl-CoA. Succinyl-CoA + Acetyl-CoA <=> CoA + 3-Oxoadipyl-CoA (R00829, EC 2.3.1.16). Catalysed by acetyl-CoA acyltransferase: fadA (O5O45_03945).
  4-Hydroxybenzoyl-CoA => 4-Hydroxybenzoate. 4-Hydroxybenzoyl-CoA + H2O <=> 4-Hydroxybenzoate + CoA (R01301, EC 3.1.2.23). Catalysed by 4-hydroxybenzoyl-CoA thioesterase: ybgC (O5O45_03155).
  3-Hydroxypimeloyl-CoA => 3-Oxopimeloyl-CoA. 3-Hydroxypimeloyl-CoA + NAD+ <=> 3-Oxopimeloyl-CoA + NADH + H+ (R05305, EC 1.1.1.35). Catalysed by 3-hydroxyacyl-CoA dehydrogenase / enoyl-CoA hydratase / 3-hydroxybutyryl-CoA epimerase: O5O45_16085; 3-hydroxyacyl-CoA dehydrogenase / enoyl-CoA hydratase / 3-hydroxybutyryl-CoA epimerase / enoyl-CoA isomerase: fadB (O5O45_03940).
  3-Oxopimeloyl-CoA => Glutaryl-CoA. 3-Oxopimeloyl-CoA + CoA <=> Glutaryl-CoA + Acetyl-CoA (R05586, EC 2.3.1.16). Catalysed by acetyl-CoA acyltransferase: fadA.
  Glutaryl-CoA => Crotonoyl-CoA. Glutaryl-CoA + Electron-transferring flavoprotein <=> Crotonoyl-CoA + Reduced electron-transferring flavoprotein + CO2 (R02488, EC 1.3.8.6). Catalysed by glutaryl-CoA dehydrogenase: O5O45_29590.
  Crotonoyl-CoA => (S)-3-Hydroxybutanoyl-CoA. (S)-3-Hydroxybutanoyl-CoA <=> Crotonoyl-CoA + H2O (R03026, EC 4.2.1.17). Catalysed by 3-hydroxyacyl-CoA dehydrogenase / enoyl-CoA hydratase / 3-hydroxybutyryl-CoA epimerase: O5O45_16085; 3-hydroxyacyl-CoA dehydrogenase / enoyl-CoA hydratase / 3-hydroxybutyryl-CoA epimerase / enoyl-CoA isomerase: fadB.
  (S)-3-Hydroxybutanoyl-CoA => Acetoacetyl-CoA. (S)-3-Hydroxybutanoyl-CoA + NADP+ <=> Acetoacetyl-CoA + NADPH + H+ (R01976, EC 1.1.1.157). Catalysed by 3-hydroxybutyryl-CoA dehydrogenase: O5O45_10670.
  Acetoacetyl-CoA => Acetyl-CoA. 2 Acetyl-CoA <=> CoA + Acetoacetyl-CoA (R00238, EC 2.3.1.16, 2.3.1.9). Catalysed by acetyl-CoA C-acetyltransferase: O5O45_01475, O5O45_16080, O5O45_19325; acetyl-CoA acyltransferase: fadA.
  Glutaconyl-1-CoA => Crotonoyl-CoA. Glutaconyl-1-CoA <=> Crotonoyl-CoA + CO2 (R03028, EC 1.3.8.6, 7.2.4.5). Catalysed by carboxybiotin decarboxylase: O5O45_01930.
